A KEGG organism pathway
Organism: Sodalis praecaptivus (Prokaryotes > Bacteria > Enterobacteria > Sodalis)
The steps and any description are KEGG's general ones. This genome's genes are matched to them by orthology.

[Reactions]
L-Aspartate => 4-Phospho-L-aspartate. ATP + L-Aspartate <=> ADP + 4-Phospho-L-aspartate (R00480, EC 2.7.2.4). Catalysed by aspartate kinase: lysC (Sant_3884); bifunctional aspartokinase / homoserine dehydrogenase 1: thrA (Sant_3410); bifunctional aspartokinase / homoserine dehydrogenase 2: metL (Sant_3961).
Sulfate => Adenylyl sulfate. ATP + Sulfate <=> Diphosphate + Adenylyl sulfate (R00529, EC 2.7.7.4). Catalysed by sulfate adenylyltransferase subunit 1: cysN (Sant_3252); sulfate adenylyltransferase subunit 2: cysD (Sant_3253).
Pyruvate + L-Aspartate 4-semialdehyde => (2S,4S)-4-Hydroxy-2,3,4,5-tetrahydrodipicolinate. L-Aspartate 4-semialdehyde + Pyruvate <=> (2S,4S)-4-Hydroxy-2,3,4,5-tetrahydrodipicolinate + H2O (R10147, EC 4.3.3.7). Catalysed by 4-hydroxy-tetrahydrodipicolinate synthase: Sant_2370, Sant_0311, Sant_0834, dapA (Sant_1210).
(2S,4S)-4-Hydroxy-2,3,4,5-tetrahydrodipicolinate => 2,3,4,5-Tetrahydrodipicolinate. 2,3,4,5-Tetrahydrodipicolinate + NAD+ + H2O <=> (2S,4S)-4-Hydroxy-2,3,4,5-tetrahydrodipicolinate + NADH + H+ (R04198, EC 1.17.1.8). Catalysed by 4-hydroxy-tetrahydrodipicolinate reductase: dapB (Sant_3391).
(2S,4S)-4-Hydroxy-2,3,4,5-tetrahydrodipicolinate => 2,3,4,5-Tetrahydrodipicolinate. 2,3,4,5-Tetrahydrodipicolinate + NADP+ + H2O <=> (2S,4S)-4-Hydroxy-2,3,4,5-tetrahydrodipicolinate + NADPH + H+ (R04199, EC 1.17.1.8). Catalysed by 4-hydroxy-tetrahydrodipicolinate reductase: dapB.

[Other genes on the map]
asd (Sant_0349): Aspartate-semialdehyde dehydrogenase [K00133; EC 1.2.1.11]

Name of this pathway: Monobactam biosynthesis - Sodalis praecaptivus
KEGG pathway sod00261
Class: Metabolism > Biosynthesis of other secondary metabolites
